ZNF14: predicted functional interactions
Reactome functional interaction network. Organism: Homo sapiens.

ZNF14 has a predicted functional interaction (classifier score) with ASXL3 (0.90), BRD9 (0.89), BRPF1 (0.88), ELK4 (0.88), HIVEP1 (0.89), HOXA6 (0.90), KDM3B (0.88), KLF12 (0.89), KLF17 (0.91), KLF3 (0.93), L3MBTL2 (0.88), LYL1 (0.89), PCGF1 (0.89), PEG3 (0.89), PRDM2 (0.89), SCRT1 (0.89), SERTAD3 (0.89), SLTM (0.88), SNAI3 (0.89), TADA2B (0.90), TAF5 (0.89), TOX3 (0.88), ZBTB11 (0.91), ZBTB18 (0.93), ZBTB24 (0.89), ZBTB48 (0.89), ZBTB7B (0.91), ZFP1 (0.94), ZFP14 (0.89), ZFP28 (0.88), ZFP3 (0.93), ZFP37 (0.90), ZFP41 (0.89), ZFP42 (0.89), ZFP57 (0.94), ZFP62 (0.88), ZFP69 (0.89), ZFP69B (0.89), ZFP82 (0.91), ZFP92 (0.89), ZIM3 (0.89), ZKSCAN7 (0.89), ZNF100 (0.91), ZNF117 (0.89), ZNF12 (0.89), ZNF121 (0.91), ZNF132 (0.91), ZNF135 (0.89), ZNF136 (0.90), ZNF140 (0.89), ZNF141 (0.89), ZNF142 (0.89), ZNF143 (0.89), ZNF154 (0.95), ZNF155 (0.91), ZNF157 (0.89), ZNF160 (0.91), ZNF17 (0.88), ZNF175 (0.88), ZNF18 (0.93), ZNF181 (0.90), ZNF182 (0.88), ZNF189 (0.89), ZNF19 (0.95), ZNF2 (0.90), ZNF20 (0.93), ZNF217 (0.89), ZNF22 (0.89), ZNF221 (0.89), ZNF222 (0.89), ZNF223 (0.88), ZNF23 (0.89), ZNF232 (0.93), ZNF233 (0.88), ZNF234 (0.89), ZNF248 (0.88), ZNF25 (0.94), ZNF250 (0.89), ZNF251 (0.89), ZNF253 (0.90), ZNF256 (0.89), ZNF26 (0.89), ZNF260 (0.89), ZNF264 (0.88), ZNF28 (0.95), ZNF283 (0.89), ZNF284 (0.88), ZNF285 (0.88), ZNF286A (0.89), ZNF286B (0.89), ZNF30 (0.95), ZNF300 (0.89), ZNF302 (0.91), ZNF304 (0.92), ZNF311 (0.91), ZNF317 (0.89), ZNF320 (0.89), ZNF324 (0.89), ZNF324B (0.89), ZNF333 (0.89), ZNF334 (0.91), ZNF33A (0.93), ZNF33B (0.92), ZNF347 (0.88), ZNF35 (0.91), ZNF354A (0.94), ZNF354B (0.89), ZNF354C (0.89), ZNF358 (0.89), ZNF37A (0.95), ZNF382 (0.95), ZNF383 (0.89), ZNF391 (0.89), ZNF396 (0.93), ZNF397 (0.92), ZNF415 (0.91), ZNF416 (0.90), ZNF417 (0.88), ZNF420 (0.88), ZNF426 (0.89), ZNF430 (0.90), ZNF431 (0.89), ZNF432 (0.88), ZNF436 (0.89), ZNF439 (0.88), ZNF440 (0.89), ZNF443 (0.89), ZNF444 (0.93), ZNF446 (0.89), ZNF45 (0.94), ZNF454 (0.89), ZNF461 (0.88), ZNF467 (0.94), ZNF468 (0.89), ZNF470 (0.88), ZNF471 (0.88), ZNF479 (0.89), ZNF48 (0.89), ZNF480 (0.88), ZNF483 (0.89), ZNF484 (0.93), ZNF486 (0.88), ZNF490 (0.91), ZNF491 (0.91), ZNF492 (0.89), ZNF506 (0.90), ZNF514 (0.89), ZNF519 (0.89), ZNF527 (0.88), ZNF528 (0.88).
ZNF14 has a predicted functional interaction (classifier score) with ZNF529 (0.88), ZNF530 (0.88), ZNF534 (0.89), ZNF546 (0.88), ZNF547 (0.88), ZNF549 (0.89), ZNF551 (0.89), ZNF552 (0.89), ZNF554 (0.89), ZNF556 (0.91), ZNF557 (0.89), ZNF558 (0.91), ZNF560 (0.89), ZNF561 (0.89), ZNF562 (0.89), ZNF565 (0.91), ZNF566 (0.88), ZNF573 (0.89), ZNF577 (0.90), ZNF578 (0.89), ZNF583 (0.88), ZNF584 (0.89), ZNF585A (0.89), ZNF586 (0.89), ZNF594 (0.89), ZNF596 (0.91), ZNF605 (0.89), ZNF607 (0.91), ZNF611 (0.89), ZNF616 (0.91), ZNF619 (0.88), ZNF620 (0.89), ZNF623 (0.88), ZNF624 (0.88), ZNF626 (0.89), ZNF628 (0.89), ZNF630 (0.91), ZNF641 (0.89), ZNF648 (0.89), ZNF653 (0.89), ZNF658 (0.89), ZNF660 (0.89), ZNF664 (0.91), ZNF668 (0.95), ZNF669 (0.91), ZNF671 (0.90), ZNF674 (0.94), ZNF676 (0.89), ZNF677 (0.90), ZNF680 (0.88), ZNF682 (0.91), ZNF684 (0.89), ZNF687 (0.90), ZNF689 (0.93), ZNF692 (0.89), ZNF699 (0.89), ZNF7 (0.95), ZNF70 (0.89), ZNF701 (0.88), ZNF705A (0.89), ZNF705G (0.89), ZNF707 (0.90), ZNF708 (0.90), ZNF711 (0.89), ZNF713 (0.89), ZNF714 (0.89), ZNF716 (0.89), ZNF718 (0.89), ZNF726 (0.89), ZNF730 (0.89), ZNF732 (0.89), ZNF736 (0.89), ZNF737 (0.90), ZNF74 (0.89), ZNF749 (0.89), ZNF75A (0.94), ZNF761 (0.89), ZNF764 (0.91), ZNF768 (0.88), ZNF77 (0.89), ZNF770 (0.89), ZNF771 (0.89), ZNF775 (0.88), ZNF776 (0.89), ZNF777 (0.89), ZNF778 (0.88), ZNF780A (0.88), ZNF786 (0.89), ZNF789 (0.89), ZNF79 (0.88), ZNF790 (0.89), ZNF793 (0.88), ZNF8 (0.88), ZNF80 (0.89), ZNF805 (0.89), ZNF81 (0.89), ZNF813 (0.89), ZNF816 (0.89), ZNF83 (0.93), ZNF837 (0.91), ZNF860 (0.89), ZNF875 (0.88), ZNF879 (0.89), ZNF891 (0.89), ZNF90 (0.89), ZNF92 (0.89), ZNF93 (0.90), ZNF98 (0.89), ZNF99 (0.93), ZSCAN10 (0.89), ZSCAN2 (0.89), ZSCAN20 (0.89), ZSCAN29 (0.89), ZSCAN4 (0.93), ZXDA (0.89), ZXDB (0.89).